One subsystem of EMBL GEMs Shimia haliotis DSM 28453, a genome-scale metabolic model of Shimia haliotis DSM 28453: 7 reactions and 11 genes.
The model file names no subsystems; reactions are grouped by the subsystem or pathway that their identifiers have in BiGG, VMH, KEGG or MetaCyc, so a group may be only a fragment of its pathway.

1. Allantoinase, EC 3.5.2.5
   Allantoin + H2O -> Allantoate + H+  (cytosol)
   Genes: WP_093324800.1

2. Carbamate kinase, EC 2.7.2.2
   ATP + CO2 + Ammonium <-> ADP + Carbamoyl phosphate + 2 H+  (cytosol)
   Genes: WP_093325403.1

3. L-glutamate ferredoxin oxidoreductase, EC 1.4.7.1
   2-Oxoglutarate + L-Glutamine + 2 H+ + 2 Reduced ferredoxin -> 2 L-Glutamate + 2 Oxidized ferredoxin  (cytosol)
   Genes: WP_093324141.1

4. GLYCL 2, EC 2.1.2.10
   CO2 + 5,10-Methylenetetrahydrofolate + NADH + Ammonium -> Glycine + NAD+ + 5,6,7,8-Tetrahydrofolate  (cytosol)
   Genes: WP_093322589.1 or WP_093324730.1

5. Nitrate reductase (Ubiquinol-8)
   Ubiquinol-8 [cytosol] + Nitrate [periplasm] -> Ubiquinone-8 [cytosol] + H2O [periplasm] + Nitrite [periplasm]
   Genes: (WP_093318808.1 and WP_093318819.1 and WP_093318822.1) or (WP_093318808.1 and WP_093318811.1 and WP_093318815.1 and WP_093318819.1 and WP_093318822.1)

6. Nitrate reductase (Menaquinol-8) (periplasm), EC 1.7.99.4
   Menaquinol 8 [cytosol] + Nitrate [periplasm] -> Menaquinone 8 [cytosol] + H2O [periplasm] + Nitrite [periplasm]
   Genes: WP_093318808.1 and WP_093318819.1 and WP_093318822.1

7. Ureidoglycolate hydrolase, EC 3.5.3.19
   2 H+ + H2O + (-)-Ureidoglycolate -> CO2 + Glyoxylate + 2 Ammonium  (cytosol)
   Genes: WP_093324801.1

Genes: WP_093324800.1, WP_093325403.1, WP_093324141.1, WP_093322589.1, WP_093324730.1, WP_093318808.1, WP_093318819.1, WP_093318822.1, WP_093318811.1, WP_093318815.1, WP_093324801.1

Subsystem: Nitrogen metabolism